Organism: Vreelandella subterranea. Proteins placed by automatic annotation (unreviewed entries).

Sub-pathway: L-seryl-tRNA(Sec) from L-serine and tRNA(Sec)
Step 1 of 1: serine--tRNA ligase (EC 6.1.1.11). Genes: serS (SAMN04487958_107233, A0A1H9UUT3)
  tRNA(Sec) + L-serine + ATP = L-seryl-tRNA(Sec) + AMP + diphosphate + H(+) [RHEA:42580]
  tRNA(Ser) + L-serine + ATP = L-seryl-tRNA(Ser) + AMP + diphosphate + H(+) [RHEA:12292]

Pathway: selenocysteinyl-tRNA(Sec) biosynthesis (aminoacyl-trna biosynthesis) in Vreelandella subterranea.
